Reactions without an EC number in the metabolic network seed_Seed243230_1 of Deinococcus radiodurans (strain ATCC 13939 / DSM 20539 / JCM 16871 / CCUG 27074 / LMG 4051 / NBRC 15346 / NCIMB 9279 / VKM B-1422 / R1)

- H(+) (translocated) <=> H(+) [extracellular region]
- H(+) (translocated) <=> H(+) [cytoplasm]
- aldehyde dehydrogenase (glyoxylate, NAD) (rxn05734): NADH + 2 H(+) + oxalate <=> NAD(+) + glyoxylate + H2O [cytoplasm]. Genes: peg.3161
- Glycolate oxidase (rxn08655): ubiquinol-8 + glyoxylate <=> ubiquinone-8 + glycolate [cytoplasm]. Genes: peg.1912 and peg.1913 and peg.1914
- Glycolate oxidase (rxn08657): 2-demethylmenaquinone-8 + glycolate => 2-demethylmenaquinol-8 + glyoxylate [cytoplasm]. Genes: peg.1912 and peg.1913 and peg.1914
- heptosyltransferase III (LPS core synthesis) (rxn08712): ADP-L-glycero-beta-D-manno-heptose + phospho-heptosyl-heptosyl-Kdo2-lipidA <=> ADP + H(+) + inner core oligosaccharide-lipid A [cytoplasm]
- thiazole phosphate synthesis (rxn09310): ATP + L-tyrosine + 1-deoxy-D-xylulose 5-phosphate + L-cysteine => 4-hydroxybenzyl alcohol + L-alanine + diphosphate + AMP + CO2 + H(+) + 4-methyl-5-(2-phosphooxyethyl)-thiazole + H2O [cytoplasm]. Genes: (peg.2986 and peg.2987 and peg.334) or (peg.2986 and peg.2987 and peg.398)
- R06063 (rxn04132): (S)-5-hydroxyisourate + H2O => (R)-allantoin + CO2 [cytoplasm]
- R06605 (rxn04457): (S)-2-oxo-4-hydroxy-4-carboxy-5-ureidoimidazoline + H(+) => (R)-allantoin + CO2 [cytoplasm]
- R06064 (rxn04133): (S)-5-hydroxyisourate + H2O => CO2 + allantoin [cytoplasm]
- rxn04656 (rxn04656): L-2-aminoadipate => N-acetyl-L-2-aminoadipic acid [cytoplasm]. Genes: peg.2375
- NCAIR synthetase and NCAIR mutase (rxn05229): hydrogencarbonate + 5-amino-1-(5-phospho-beta-D-ribosyl)imidazole + ATP => ADP + H(+) + 5-amino-1-(5-phospho-D-ribosyl)imidazole-4-carboxylate + phosphate [cytoplasm]. Genes: peg.208 and peg.209
- 1,4-alpha-glucan-branching enzyme (rxn05740): alpha-D-glucose 1-phosphate + glycogen(n-1) <=> Glycogen + phosphate [cytoplasm]. Genes: peg.2376
- rhamnosyltransferase I (LPS core biosynthesis) (rxn09225): inner core oligosaccharide-lipid A with Kdo(III) (E. coli) + dTDP-beta-L-rhamnose <=> dTDP + inner core oligosaccharide lipid A [cytoplasm]
- fatty-acid--CoA ligase (octadecenoate) (rxn09448): CoA + ATP + octadecenoate => (9Z)-octadecenoyl-CoA + diphosphate + AMP [cytoplasm]. Genes: peg.3122 or peg.1874
- fatty-acid--CoA ligase (hexadecenoate), peroxisomal (rxn09450): CoA + ATP + hexadecenoate => diphosphate + AMP + hexadecenoyl-CoA [cytoplasm]. Genes: peg.3122 or peg.1874
- 4-amino-5-hydroxymethyl-2-methylpyrimidine synthetase (rxn09997): 2 4-amino-5-hydroxymethyl-2-methylpyrimidine + 2 H(+) + 2 glycolaldehyde + O2 + 2 phosphate <=> 2 5-amino-1-(5-phospho-beta-D-ribosyl)imidazole + 2 H2O [cytoplasm]. Genes: peg.2989
- 2-octaprenyl-6-methoxyphenol hydroxylase (rxn12224): 2-methoxy-6-(all-trans-octaprenyl)phenol + O2 => 6-methoxy-2-all-trans-octaprenyl-1,4-benzoquinone + H2O [cytoplasm]
- methionyl aminopeptidase (rxn12634): glycine + L-glutamate <=> Gly glu L + H2O [cytoplasm]. Genes: peg.1429 or peg.1494 or peg.899
- methionyl aminopeptidase (rxn12636): L-alanine + L-methionine <=> Met L ala L + H2O [cytoplasm]. Genes: peg.1429 or peg.1494 or peg.899
- methionyl aminopeptidase (rxn12638): Gly pro L + H2O => L-proline + glycine [cytoplasm]. Genes: peg.1429 or peg.1494 or peg.899
- methionyl aminopeptidase (rxn12640): L-alanine + L-glutamate <=> Ala L glu L + H2O [cytoplasm]. Genes: peg.1429 or peg.1494 or peg.899
- methionyl aminopeptidase (rxn12644): L-alanine + L-threonine <=> Ala L Thr L + H2O [cytoplasm]. Genes: peg.1429 or peg.1494 or peg.899
- methionyl aminopeptidase (rxn12645): L-asparagine + glycine <=> Gly asn L + H2O [cytoplasm]. Genes: peg.1429 or peg.1494 or peg.899
- LPS heptose kinase II (LPS core synthesis) (rxn08709): ADP + H(+) + phospho-heptosyl-phospho-heptosyl-heptosyl-Kdo2-lipidA <=> ATP + inner core oligosaccharide-lipid A [cytoplasm]
- glucosyltransferase I (LPS core synthesis) (rxn08618): UDP + galactosyl-inner core polysaccharide-lipid A <=> UDP-alpha-D-glucose + inner core oligosaccharide lipid A [cytoplasm]
- Peptidoglycan subunit synthesis (rxn10199): di-trans,octa-cis-undecaprenyl diphosphate + Peptidoglycan polymer (n subunits) <=> di-trans,octa-cis-undecaprenyl diphospho-[N-acetyl-alpha-D-glucosaminyl-(1->4)]-N-acetyl-alpha-D-muramoyl-L-alanyl-D-glutamyl-meso-2,6-diaminopimeloyl-D-alanyl-D-alanine + Peptidoglycan polymer (n-1 subunits) [cytoplasm]. Genes: peg.1599 or peg.661
- heptosyltransferase IV (LPS core synthesis) (rxn08713): ADP-L-glycero-beta-D-manno-heptose + glucosyl-glucosyl-galactosyl-glucosyl-inner core oligosaccharide lipid A + 3 H(+) <=> ADP + Core oligosaccharide lipid A [cytoplasm]
- 3-deoxy-D-manno-octulosonic acid transferase III (LPS core biosynthesis) (rxn08954): CMP + inner core oligosaccharide-lipid A with Kdo(III) (E. coli) + H(+) <=> CMP-3-deoxy-beta-D-manno-octulosonate + phospho-heptosyl-phospho-heptosyl-heptosyl-Kdo2-lipidA [cytoplasm]
- (rxn11544): 2 ADP + diphosphate + Hydrogenobyrinate diamide + H(+) + 2 L-glutamate <=> 2 ATP + Hydrogenobyrinate + 2 L-glutamine + H2O [cytoplasm]. Genes: peg.9
- succinate dehyrdogenase (rxn10126): FADH2 + ubiquinone-8 + 2 H(+) => FAD + ubiquinol-8 [cytoplasm]. Genes: peg.1134 and peg.1135 and peg.1136
- [Acyl-carrier-protein] acetyltransferase (rxn05458): hexadecanoyl-CoA + ACP <=> CoA + palmitoyl-[acyl-carrier protein] [cytoplasm]. Genes: peg.2127
- [Acyl-carrier-protein] acetyltransferase (rxn05457): tetradecanoyl-CoA + ACP <=> CoA + myristoyl-[acyl-carrier protein] [cytoplasm]. Genes: peg.2127
- galactosyltransferase I (LPS core synthesis) (rxn08583): UDP + galactosyl-glucosyl-inner core oligosaccharide lipid A + H(+) <=> UDP-alpha-D-glucose + galactosyl-inner core polysaccharide-lipid A [cytoplasm]
- glucosyltransferase II (LPS core synthesis) (rxn08619): UDP + glucosyl-galactosyl-glucosyl-inner core oligosaccharide lipid A + H(+) <=> UDP-alpha-D-glucose + galactosyl-glucosyl-inner core oligosaccharide lipid A [cytoplasm]
- glucosyltransferase III (LPS core synthesis) (rxn08620): UDP + glucosyl-glucosyl-galactosyl-glucosyl-inner core oligosaccharide lipid A + H(+) <=> UDP-alpha-D-glucose + glucosyl-galactosyl-glucosyl-inner core oligosaccharide lipid A [cytoplasm]
- O-acetyl-L-homoserine acetate-lyase (L-homocysteine forming) (rxn06078): thiosulfate + O-acetyl-L-homoserine + Thioredoxin <=> L-homocysteine + acetate + sulfite + trdox [cytoplasm]. Genes: peg.1056 or peg.2368
- R03314 (rxn02374): L-glutamate 5-semialdehyde => (S)-1-pyrroline-5-carboxylate + H(+) + H2O [cytoplasm]
- LPS heptose kinase I (LPS core synthesis) (rxn08708): ADP + H(+) + phospho-heptosyl-heptosyl-Kdo2-lipidA <=> heptosyl-heptosyl-kdo2-lipidA + ATP [cytoplasm]
- Glycolate oxidase (rxn08656): menaquinone-8 + glycolate => menaquinol-8 + glyoxylate [cytoplasm]. Genes: peg.1912 and peg.1913 and peg.1914
- 2C-methyl-D-erythritol 2,4 cyclodiphosphate dehydratase (rxn05293): 2-C-methyl-D-erythritol 2,4-cyclic diphosphate + NADH => NAD(+) + (2E)-4-hydroxy-3-methylbut-2-enyl diphosphate + H2O [cytoplasm]. Genes: peg.568
- 2-octaprenylphenol hydroxylase (rxn12225): 2 2-all-trans-octaprenylphenol + O2 => 2 3-(all-trans-octaprenyl)benzene-1,2-diol [cytoplasm]
- RXN0-5061.c (rxn08711): ADP-L-glycero-beta-D-manno-heptose + L-alpha-D-Hep-(1->5)-[alpha-Kdo-(2->4)]-alpha-Kdo-(2->6)-lipid A (E. coli) <=> ADP + heptosyl-heptosyl-kdo2-lipidA + H(+) [cytoplasm]
- S-adenosylmethione:2-demethylmenaquinone methyltransferase (rxn10094): S-adenosyl-L-methionine + 2-demethylmenaquinone-8 => S-adenosyl-L-homocysteine + menaquinone-8 + H(+) [cytoplasm]. Genes: peg.2585
- aldehyde dehydrogenase (aminoacetaldehyde, NAD) (rxn05735): NADH + 2 H(+) + glycine <=> NAD(+) + aminoacetaldehyde + H2O [cytoplasm]. Genes: peg.3161
- R04175 (rxn02916): 6-amino-2-oxohexanoate => Delta(1)-piperideine-2-carboxylate + H2O [cytoplasm]
- (bio00101): 0.140266679860475 UTP + 0.20910125423645 GTP + 0.129876555426366 CTP + 0.00442729027131343 (6S)-5,6,7,8-tetrahydrofolate + 0.00442729027131343 adenosylcob(III)alamin + 0.500058227660912 L-alanine + 0.0926226477873489 L-histidine + 0.234678731191541 L-asparagine + 0.215425708898665 L-proline + 0.00442729027131343 putrescine + 0.00442729027131343 CoA + 0.00442729027131343 spermidine + 0.00442729027131343 Ca(2+) + 0.00442729027131343 S-adenosyl-L-methionine + 0.00442729027131343 (6R)-10-formyltetrahydrofolate + 0.00442729027131343 (6S)-5-methyl-5,6,7,8-tetrahydrofolate + 0.00442729027131343 FAD + 0.333545602425228 L-lysine + 0.438656697105253 L-leucine + 0.234678731191541 L-aspartate + 0.2825511109468 L-isoleucine + 0.0290879211175021 di-trans,octa-cis-undecaprenyl diphosphate + 0.0551573071093201 L-tryptophan + 0.00442729027131343 NAD(+) + 0.00442729027131343 NADP(+) + 0.411598395504455 L-valine + 0.00442729027131343 ubiquinone-8 + 0.00442729027131343 heme b + 40.1701382876085 ATP + 0.13425080409627 L-tyrosine + 0.00442729027131343 Fe(2+) + 0.00442729027131343 Fe(3+) + 0.00442729027131343 Zn(2+) + 0.246646826130356 L-threonine + 0.00442729027131343 pyridoxal 5'-phosphate + 0.00442729027131343 Mn(2+) + 0.00442729027131343 thiamine diphosphate + 0.00442729027131343 riboflavin + 0.00784300484056096 dATP + 0.59580298717143 glycine + 0.0156477853146213 dGTP + 0.0156477853146213 dCTP + 0.256013161299863 L-glutamine + 0.00784300484056096 dTTP + 0.0290879211175021 Core oligosaccharide lipid A + DNA replication + 0.00442729027131343 sulfate + 0.00442729027131343 Mg(2+) + 0.00442729027131343 Cu(2+) + 0.00442729027131343 chloride + 0.209701837406189 L-serine + 0.0889801841103183 L-cysteine + 0.149341010758254 L-methionine + 0.288274982439277 L-arginine + 0.00442729027131343 ACP + 0.256013161299863 L-glutamate + 0.180562127989944 L-phenylalanine + 0.0290879211175021 Peptidoglycan polymer (n subunits) + Protein biosynthesis + RNA transcription + 0.00442729027131343 Co(2+) + 0.00442729027131343 K(+) + 34.7964804613849 H2O => biomass + 40 ADP + 0.602401196821466 diphosphate + 0.00442729027131343 Cobinamide + 0.00442729027131343 5,6-dimethylbenzimidazole + 0.00442729027131343 Apoprotein [acyl carrier protein] + 0.0290879211175021 Peptidoglycan polymer (n-1 subunits) + 39.9955727097287 phosphate [cytoplasm]
